A KEGG organism pathway
Organism: Streptococcus equinus (Prokaryotes > Bacteria > Bacilli > Streptococcus)
The steps and any description are KEGG's general ones. This genome's genes are matched to them by orthology.
Only part of this genome's gene assignments is listed here.

## Reaction sequence 1 (genes listed for only part of it)
1) beta-D-Glucose 6-phosphate => D-Glucono-1,5-lactone 6-phosphate. Reaction R02736 or R10907.
2) D-Glucono-1,5-lactone 6-phosphate => 6-Phospho-D-gluconate. Reaction R02035.
3) 6-Phospho-D-gluconate => D-Ribulose 5-phosphate. Reaction R01528 or R10221.
4) D-Ribulose 5-phosphate <=> D-Xylulose 5-phosphate (R01529, EC 5.1.3.1). Catalysed by ribulose-phosphate 3-epimerase: rpe (A6J79_01785).
5) From the product of step 3: D-Ribulose 5-phosphate <=> D-Ribose 5-phosphate. D-Ribose 5-phosphate <=> D-Ribulose 5-phosphate (R01056, EC 5.3.1.6). Catalysed by ribose 5-phosphate isomerase A: A6J79_07790.
6) D-Ribose 5-phosphate + D-Xylulose 5-phosphate <=> Sedoheptulose 7-phosphate + D-Glyceraldehyde 3-phosphate. Sedoheptulose 7-phosphate + D-Glyceraldehyde 3-phosphate <=> D-Ribose 5-phosphate + D-Xylulose 5-phosphate (R01641, EC 2.2.1.1). Catalysed by transketolase: tkt (A6J79_05370), A6J79_09230, A6J79_09235.
7) Sedoheptulose 7-phosphate + D-Glyceraldehyde 3-phosphate <=> D-Erythrose 4-phosphate + D-Fructose 6-phosphate. Reaction R08575.
8) D-Erythrose 4-phosphate + D-Xylulose 5-phosphate <=> D-Fructose 6-phosphate + D-Glyceraldehyde 3-phosphate. D-Fructose 6-phosphate + D-Glyceraldehyde 3-phosphate <=> D-Erythrose 4-phosphate + D-Xylulose 5-phosphate (R01067, EC 2.2.1.1). Catalysed by transketolase: tkt, A6J79_09230, A6J79_09235.
9) D-Fructose 6-phosphate <=> alpha-D-Glucose 6-phosphate. alpha-D-Glucose 6-phosphate <=> D-Fructose 6-phosphate (R13199, EC 5.3.1.9). Catalysed by glucose-6-phosphate isomerase: A6J79_03925.
10) alpha-D-Glucose 6-phosphate <=> beta-D-Glucose 6-phosphate (R02739, EC 5.3.1.9). Catalysed by glucose-6-phosphate isomerase: A6J79_03925.

## Reaction sequence 2 (genes listed for only part of it)
1) D-Ribulose 5-phosphate + Formaldehyde <=> D-arabino-Hex-3-ulose 6-phosphate. Reaction R05338.
2) D-arabino-Hex-3-ulose 6-phosphate <=> D-Fructose 6-phosphate. Reaction R05339.
3) D-Fructose 6-phosphate => D-Fructose 1,6-bisphosphate. ATP + D-Fructose 6-phosphate <=> ADP + D-Fructose 1,6-bisphosphate (R00756, EC 2.7.1.11). Catalysed by 6-phosphofructokinase 1: pfkA (A6J79_07355).
4) D-Fructose 1,6-bisphosphate <=> D-Glyceraldehyde 3-phosphate. D-Fructose 1,6-bisphosphate <=> Glycerone phosphate + D-Glyceraldehyde 3-phosphate (R01068, EC 4.1.2.13). Catalysed by fructose-bisphosphate aldolase, class II: fba (A6J79_02355).

## Further reactions
D-Ribose 5-phosphate <=> 5-Phospho-alpha-D-ribose 1-diphosphate. ATP + D-Ribose 5-phosphate <=> AMP + 5-Phospho-alpha-D-ribose 1-diphosphate (R01049, EC 2.7.6.1). Catalysed by ribose-phosphate pyrophosphokinase: A6J79_03100, A6J79_10105.
D-Glyceraldehyde 3-phosphate => 3-Phospho-D-glycerate. D-Glyceraldehyde 3-phosphate + NADP+ + H2O <=> 3-Phospho-D-glycerate + NADPH + H+ (R01058, EC 1.2.1.9). Catalysed by glyceraldehyde-3-phosphate dehydrogenase (NADP+): A6J79_06900.
alpha-D-Glucose 6-phosphate <=> beta-D-Fructose 6-phosphate (R02740, EC 5.3.1.9). Catalysed by glucose-6-phosphate isomerase: A6J79_03925.
alpha-D-Ribose 1-phosphate <=> D-Ribose 5-phosphate (R01057, EC 5.4.2.2, 5.4.2.7). Catalysed by phosphoglucomutase: A6J79_08875; phosphopentomutase: A6J79_07795.
2-Deoxy-D-ribose 1-phosphate <=> 2-Deoxy-D-ribose 5-phosphate (R02749, EC 5.4.2.7). Catalysed by phosphopentomutase: A6J79_07795.
2-Deoxy-D-ribose 5-phosphate <=> D-Glyceraldehyde 3-phosphate. 2-Deoxy-D-ribose 5-phosphate <=> D-Glyceraldehyde 3-phosphate + Acetaldehyde (R01066, EC 4.1.2.4). Catalysed by deoxyribose-phosphate aldolase: deoC (A6J79_08820).

The pathway described above: Pentose phosphate pathway - Streptococcus equinus
KEGG pathway seqi00030
Class: Metabolism > Carbohydrate metabolism

The pentose phosphate pathway is a process of glucose turnover that produces NADPH as reducing equivalents and pentoses as essential parts of nucleotides. There are two different phases in the pathway. One is irreversible oxidative phase in which glucose-6P is converted to ribulose-5P by oxidative decarboxylation, and NADPH is generated. The other is reversible non-oxidative phase in which phosphorylated sugars are interconverted to generate xylulose-5P, ribulose-5P, and ribose-5P. Phosphoribosyl pyrophosphate (PRPP) formed from ribose-5P is an activated compound used in the biosynthesis of histidine and purine/pyrimidine nucleotides. This pathway map also shows the Entner-Doudoroff pathway where 6-P-gluconate is dehydrated and then cleaved into pyruvate and glyceraldehyde-3P.

## Modules complete in this genome
PRPP biosynthesis, ribose-5P => PRPP (M00005)
